Organism: Mus musculus (translated from human by orthology)

Regulation collected from pathway and interaction resources:
Arid3a (AT-rich interactive domain-containing protein 3A) acts on [this gene product] [SPIKE; PMID 12193717]
Foxp3 (Forkhead box protein P3) regulates transcription of [this gene product] [HTRIdb; PMID 20554955]
Transcription factors without a cited paper, each regulates transcription of [this gene product]: Arid3a [TFe, DoRothEA confidence A]

Target: Ighv1-9
Identifier: A0A0A6YW37